L-homocysteine biosynthesis in Nitrogeniibacter mangrovi

Class: Amino-acid biosynthesis. Proteins placed by automatic annotation (unreviewed entries).

Sub-pathway: L-homocysteine from S-adenosyl-L-homocysteine
Step 1 of 1: adenosylhomocysteinase (EC 3.13.2.1). Genes: ahcY (G3580_17860, A0A6C1B905)
  S-adenosyl-L-homocysteine + H2O = L-homocysteine + adenosine [RHEA:21708]
